A KEGG organism pathway
Organism: Limnohabitans sp. 63ED37-2 (Prokaryotes > Bacteria > Betaproteobacteria > Limnohabitans)
The steps and any description are KEGG's general ones. This genome's genes are matched to them by orthology.

Interactions and regulation (reference wiring, genes placed by orthology):
  Key: -> activation, -| inhibition, => induced expression, =| repressed expression, --- binding, -+- dissociation, ..> indirect effect, -/- lost interaction, ... state change.
  cheA -> cheB_1/cheB_2 (phosphorylation)
  cheB_1/cheB_2 -> trg_1/tap/pctC (demethylation, inhibition)
  trg_1/tap/pctC -> the complex of L63ED372_01764 [cheW] + cheA
  cheR2 -> trg_1/tap/pctC (methylation, inhibition)
  the complex of fliN + fliM + fliG ..> the complex of motA + motB
  D-Ribose -> rbsB

Genes:
  trg_1 (L63ED372_01756): Methyl-accepting chemotaxis protein III [K03406]
  tap (L63ED372_01757): Methyl-accepting chemotaxis protein IV [K03406]
  pctC (L63ED372_01789): Methyl-accepting chemotaxis protein PctC [K03406]
  rbsB (L63ED372_01686): D-ribose-binding periplasmic protein precursor [K10439]
  cheA (L63ED372_01768): Chemotaxis protein CheA [K03407; EC 2.7.13.3]
  L63ED372_01764: purine-binding chemotaxis protein [K03408]
  cheB_1 (L63ED372_01766): Chemotaxis response regulator protein-glutamate methylesterase [K03412; EC 3.1.1.61, 3.5.1.44]
  cheB_2 (L63ED372_01767): Chemotaxis response regulator protein-glutamate methylesterase [K03412; EC 3.1.1.61, 3.5.1.44]
  cheR2 (L63ED372_01765): Chemotaxis protein methyltransferase Cher2 [K00575; EC 2.1.1.80]
  fliG (L63ED372_01786): Flagellar motor switch protein FliG [K02410]
  fliM (L63ED372_01011): Flagellar motor switch protein FliM [K02416]
  fliN (L63ED372_01010): Flagellar motor switch protein FliN [K02417]
  motA (L63ED372_00998): Motility protein A [K02556]
  motB (L63ED372_00997): Motility protein B [K02557]

This pathway is Bacterial chemotaxis - Limnohabitans sp. 63ED37-2.
KEGG pathway lih02030
Class: Cellular Processes > Cell motility
